Ribosome biogenesis in eukaryotes - Natronosporangium hydrolyticum
KEGG pathway nhy03008
Organism: Natronosporangium hydrolyticum (Prokaryotes > Bacteria > Actinomycetota > Natronosporangium)
Projected from a reference pathway through KEGG orthologs, so not all of it need apply to this organism.
Only part of this genome's gene assignments is listed here.
Class: Genetic Information Processing > Translation

## Genes
  JQS43_18475: ribonuclease III [K03685; EC 3.1.26.3]
  orn (JQS43_19735): oligoribonuclease [K13288; EC 3.1.-.-]
